# Chlorocyclohexane and chlorobenzene degradation - Gordonia sp. KTR9
KEGG pathway gor00361
Organism: Gordonia sp. KTR9 (Prokaryotes > Bacteria > Actinomycetota > Gordonia)
The steps and any description are KEGG's general ones. This genome's genes are matched to them by orthology.
Class: Metabolism > Xenobiotics biodegradation and metabolism

## Reactions
* Chloroacetic acid => Glycolate. Chloroacetic acid + H2O <=> Glycolate + Hydrochloric acid (R05287, EC 3.8.1.2). Catalysed by 2-haloacid dehalogenase: KTR9_0403.
* 4-Chlorocatechol => 3-Chloro-cis,cis-muconate. 4-Chlorocatechol + Oxygen <=> 3-Chloro-cis,cis-muconate (R04258, EC 1.13.11.1). Catalysed by catechol 1,2-dioxygenase: KTR9_4085.
* Tetrachlorocatechol => Tetrachloro-cis,cis-muconate. Tetrachlorocatechol + Oxygen <=> Tetrachloro-cis,cis-muconate (R09134, EC 1.13.11.1). Catalysed by catechol 1,2-dioxygenase: KTR9_4085.
